2-deoxy-D-ribose 1-phosphate degradation in Virgibacillus phasianinus

Class: Carbohydrate degradation. Proteins placed by automatic annotation (unreviewed entries).

Sub-pathway: D-glyceraldehyde 3-phosphate and acetaldehyde from 2-deoxy-alpha-D-ribose 1-phosphate
Step 2 of 2: deoxyribose-phosphate aldolase (EC 4.1.2.4). Genes: deoC (CFK37_13815, A0A220U4Y4), deoC (CFK37_10480, A0A220U920)
  2-deoxy-D-ribose 5-phosphate = D-glyceraldehyde 3-phosphate + acetaldehyde [RHEA:12821]
